Cysteine biosynthesis in Viridibacillus JNUCC-6

Genome GCF_015159555.1 (Bacilli); 3 of 8 orthologous groups present.

- CysI, Sulfite reductase beta subunit (hemoprotein) (COG0155; EC 1.8.1.2): JNUCC6_RS02600 (WP_193739515.1, 557 aa)
  hydrogen sulfide + 3 NADP(+) + 3 H2O = sulfite + 3 NADPH + 4 H(+)
- CysE, Serine acetyltransferase (COG1045; EC 2.3.1.30): JNUCC6_RS15290 (WP_193737997.1, 215 aa)
  L-serine + acetyl-CoA = O-acetyl-L-serine + CoA
- CysK, Cysteine synthase (COG0031; EC 2.5.1.47): JNUCC6_RS14170 (WP_193737843.1, 309 aa), JNUCC6_RS21810 (WP_193739007.1, 311 aa)
  O-acetyl-L-serine + hydrogen sulfide = L-cysteine + acetate
Not found in this genome: CysN (COG2895), MET3 (COG2046), CysC (COG0529), CysH (COG0175), CysJ (COG0369)
